Protein homeostasis > ubiquitin-proteasome system > 26S proteasome > 19S regulatory particle > lid subcomplex > regulatory component RPN3
Zea mays, MapMan bin assignment (MapMan store resource 537)

Identifier: 19.2.5.2.2.1
Parent bin: Protein homeostasis > ubiquitin-proteasome system > 26S proteasome > 19S regulatory particle > lid subcomplex

Genes assigned to this bin (2):
- LOC100282792 (26S proteasome non-ATPase regulatory subunit 3)
- LOC100283005 (uncharacterized LOC100283005)
